MapMan bin: Protein biosynthesis > organelle machinery > plastidial ribosome > large ribosomal subunit proteome
Species: Zostera marina
Database: MapMan bin assignment (PLAZA 5.0)
Identifier: 17.7.2.1
Parent bin: Protein biosynthesis > organelle machinery > plastidial ribosome
Child terms with annotated genes: Protein biosynthesis > organelle machinery > plastidial ribosome > large ribosomal subunit proteome > component psRPL1 (1); Protein biosynthesis > organelle machinery > plastidial ribosome > large ribosomal subunit proteome > component psRPL12 (1); Protein biosynthesis > organelle machinery > plastidial ribosome > large ribosomal subunit proteome > component psRPL13 (1); Protein biosynthesis > organelle machinery > plastidial ribosome > large ribosomal subunit proteome > component psRPL14 (3); Protein biosynthesis > organelle machinery > plastidial ribosome > large ribosomal subunit proteome > component psRPL15 (1); Protein biosynthesis > organelle machinery > plastidial ribosome > large ribosomal subunit proteome > component psRPL17 (1); Protein biosynthesis > organelle machinery > plastidial ribosome > large ribosomal subunit proteome > component psRPL18 (1); Protein biosynthesis > organelle machinery > plastidial ribosome > large ribosomal subunit proteome > component psRPL19 (1); Protein biosynthesis > organelle machinery > plastidial ribosome > large ribosomal subunit proteome > component psRPL20 (1); Protein biosynthesis > organelle machinery > plastidial ribosome > large ribosomal subunit proteome > component psRPL21 (1); Protein biosynthesis > organelle machinery > plastidial ribosome > large ribosomal subunit proteome > component psRPL2 (1); Protein biosynthesis > organelle machinery > plastidial ribosome > large ribosomal subunit proteome > component psRPL22 (1); Protein biosynthesis > organelle machinery > plastidial ribosome > large ribosomal subunit proteome > component psRPL24 (1); Protein biosynthesis > organelle machinery > plastidial ribosome > large ribosomal subunit proteome > component psRPL27 (1); Protein biosynthesis > organelle machinery > plastidial ribosome > large ribosomal subunit proteome > component psRPL28 (1); Protein biosynthesis > organelle machinery > plastidial ribosome > large ribosomal subunit proteome > component psRPL29 (1); Protein biosynthesis > organelle machinery > plastidial ribosome > large ribosomal subunit proteome > component psRPL31 (2); Protein biosynthesis > organelle machinery > plastidial ribosome > large ribosomal subunit proteome > component psRPL34 (1); Protein biosynthesis > organelle machinery > plastidial ribosome > large ribosomal subunit proteome > component psRPL3 (1); Protein biosynthesis > organelle machinery > plastidial ribosome > large ribosomal subunit proteome > component psRPL35 (1); Protein biosynthesis > organelle machinery > plastidial ribosome > large ribosomal subunit proteome > component psPSRP5 (1); Protein biosynthesis > organelle machinery > plastidial ribosome > large ribosomal subunit proteome > component psPSRP6 (1); Protein biosynthesis > organelle machinery > plastidial ribosome > large ribosomal subunit proteome > component psRPL4 (1); Protein biosynthesis > organelle machinery > plastidial ribosome > large ribosomal subunit proteome > component psRPL5 (2); Protein biosynthesis > organelle machinery > plastidial ribosome > large ribosomal subunit proteome > component psRPL6 (1); Protein biosynthesis > organelle machinery > plastidial ribosome > large ribosomal subunit proteome > component psRPL9 (1); Protein biosynthesis > organelle machinery > plastidial ribosome > large ribosomal subunit proteome > component psRPL10 or mtRPL10 (1); Protein biosynthesis > organelle machinery > plastidial ribosome > large ribosomal subunit proteome > component psRPL11 (1)

Protein biosynthesis > organelle machinery > plastidial ribosome > large ribosomal subunit proteome > component psRPL1 (1):
Zosma03g02690

Protein biosynthesis > organelle machinery > plastidial ribosome > large ribosomal subunit proteome > component psRPL12 (1):
- Zosma03g03380

Protein biosynthesis > organelle machinery > plastidial ribosome > large ribosomal subunit proteome > component psRPL13 (1):
Zosma01g23340

Protein biosynthesis > organelle machinery > plastidial ribosome > large ribosomal subunit proteome > component psRPL14 (3):
- Zosma70g00020
- Zosma935g00010
- Zosma07g02140

Protein biosynthesis > organelle machinery > plastidial ribosome > large ribosomal subunit proteome > component psRPL15 (1):
Zosma01g40460

Protein biosynthesis > organelle machinery > plastidial ribosome > large ribosomal subunit proteome > component psRPL17 (1):
- Zosma01g36220

Protein biosynthesis > organelle machinery > plastidial ribosome > large ribosomal subunit proteome > component psRPL18 (1):
- Zosma02g25210

Protein biosynthesis > organelle machinery > plastidial ribosome > large ribosomal subunit proteome > component psRPL19 (1):
- Zosma03g35950

Protein biosynthesis > organelle machinery > plastidial ribosome > large ribosomal subunit proteome > component psRPL20 (1):
- Zosma07g03340

Protein biosynthesis > organelle machinery > plastidial ribosome > large ribosomal subunit proteome > component psRPL21 (1):
- Zosma02g04830

Protein biosynthesis > organelle machinery > plastidial ribosome > large ribosomal subunit proteome > component psRPL2 (1):
Zosma07g02140

Protein biosynthesis > organelle machinery > plastidial ribosome > large ribosomal subunit proteome > component psRPL22 (1):
Zosma01g12820

Protein biosynthesis > organelle machinery > plastidial ribosome > large ribosomal subunit proteome > component psRPL24 (1):
Zosma03g31650

Protein biosynthesis > organelle machinery > plastidial ribosome > large ribosomal subunit proteome > component psRPL27 (1):
Zosma01g41380

Protein biosynthesis > organelle machinery > plastidial ribosome > large ribosomal subunit proteome > component psRPL28 (1):
Zosma04g25970

Protein biosynthesis > organelle machinery > plastidial ribosome > large ribosomal subunit proteome > component psRPL29 (1):
Zosma01g29600

Protein biosynthesis > organelle machinery > plastidial ribosome > large ribosomal subunit proteome > component psRPL31 (2):
Zosma04g05870, Zosma04g05940

Protein biosynthesis > organelle machinery > plastidial ribosome > large ribosomal subunit proteome > component psRPL34 (1):
- Zosma02g05170

Protein biosynthesis > organelle machinery > plastidial ribosome > large ribosomal subunit proteome > component psRPL3 (1):
- Zosma02g25140

Protein biosynthesis > organelle machinery > plastidial ribosome > large ribosomal subunit proteome > component psRPL35 (1):
- Zosma03g19320

Protein biosynthesis > organelle machinery > plastidial ribosome > large ribosomal subunit proteome > component psPSRP5 (1):
Zosma02g18480

Protein biosynthesis > organelle machinery > plastidial ribosome > large ribosomal subunit proteome > component psPSRP6 (1):
- Zosma06g07660

Protein biosynthesis > organelle machinery > plastidial ribosome > large ribosomal subunit proteome > component psRPL4 (1):
- Zosma06g27680

Protein biosynthesis > organelle machinery > plastidial ribosome > large ribosomal subunit proteome > component psRPL5 (2):
Zosma07g02140, Zosma06g10550

Protein biosynthesis > organelle machinery > plastidial ribosome > large ribosomal subunit proteome > component psRPL6 (1):
Zosma07g02140

Protein biosynthesis > organelle machinery > plastidial ribosome > large ribosomal subunit proteome > component psRPL9 (1):
Zosma06g19550

Protein biosynthesis > organelle machinery > plastidial ribosome > large ribosomal subunit proteome > component psRPL10 or mtRPL10 (1):
- Zosma06g27500

Protein biosynthesis > organelle machinery > plastidial ribosome > large ribosomal subunit proteome > component psRPL11 (1):
Zosma05g33600
